Underwater shoot and internode elongation

Organism: Cajanus cajan
Source: Plant Reactome R-CCA-9030908; GO: response to water (GO:0009415)

Inferred computationally, by protein orthology, from the curated rice pathway; names of forms and residue numbers follow that pathway's proteins.

Part of: Response to submergence

Steps:

(1) Binding of IPA1 and TBA1
Inputs: C.cajan_09544
Outputs: TB1:IPA1 (SPL14)
Location: nucleoplasm
Where:
  TB1:IPA1 (SPL14) = complex of C.cajan_09544

Participating genes (1): C.cajan_09544